Cellular respiration > oxidative phosphorylation > cytochrome c reductase complex > component cytochrome c1
Carica papaya, MapMan bin assignment (PLAZA 5.0)

Identifier: 2.4.3.2
Parent bin: Cellular respiration > oxidative phosphorylation > cytochrome c reductase complex

Genes assigned to this bin (1):
- Cpa.g.sc130.13
